# Thiamine metabolism - Herbaspirillum rubrisubalbicans
KEGG pathway hrb00730
Organism: Herbaspirillum rubrisubalbicans (Prokaryotes > Bacteria > Betaproteobacteria > Herbaspirillum)
Genes are placed on KEGG's reference pathway by orthology. The organism may not use every step.
Class: Metabolism > Metabolism of cofactors and vitamins

## Thiamine biosynthesis, prokaryotes, AIR (+ DXP/tyrosine) => TMP/TPP (module M00127, partly present)
1. Sulfur-carrier protein => Adenylyl-[sulfur-carrier protein]. Reaction R07459. No gene is listed for this step.
2. Adenylyl-[sulfur-carrier protein] => Thiocarboxy-[sulfur-carrier protein]. Reaction R07461. No gene is listed for this step.
3. New starting compound: L-Tyrosine => Iminoglycine. Reaction R10246. No gene is listed for this step.
4. 1-Deoxy-D-xylulose 5-phosphate + Iminoglycine + Thiocarboxy-[sulfur-carrier protein] => 2-[(2R,5Z)-2-Carboxy-4-methylthiazol-5(2H)-ylidene]ethyl phosphate. 1-Deoxy-D-xylulose 5-phosphate + Iminoglycine + Thiocarboxy-[sulfur-carrier protein] <=> 2-[(2R,5Z)-2-Carboxy-4-methylthiazol-5(2H)-ylidene]ethyl phosphate + Sulfur-carrier protein + 2 H2O (R10247, EC 2.8.1.10). Catalysed by thiazole synthase: thiG (Hrubri_0412).
5. 2-[(2R,5Z)-2-Carboxy-4-methylthiazol-5(2H)-ylidene]ethyl phosphate => 2-(2-Carboxy-4-methylthiazol-5-yl)ethyl phosphate. Reaction R09977. No gene is listed for this step.
6. New starting compound: Aminoimidazole ribotide => 4-Amino-2-methyl-5-(phosphooxymethyl)pyrimidine. Aminoimidazole ribotide + S-Adenosyl-L-methionine <=> 4-Amino-2-methyl-5-(phosphooxymethyl)pyrimidine + 5'-Deoxyadenosine + L-Methionine + Formate + CO (R03472, EC 4.1.99.17). Catalysed by phosphomethylpyrimidine synthase: thiC (Hrubri_0410).
7. 4-Amino-2-methyl-5-(phosphooxymethyl)pyrimidine => 4-Amino-5-hydroxymethyl-2-methylpyrimidine diphosphate. ATP + 4-Amino-2-methyl-5-(phosphooxymethyl)pyrimidine <=> ADP + 4-Amino-5-hydroxymethyl-2-methylpyrimidine diphosphate (R04509, EC 2.7.4.7). Catalysed by hydroxymethylpyrimidine/phosphomethylpyrimidine kinase: thiD (Hrubri_0413), thiD (Hrubri_3804).
8. 4-Amino-5-hydroxymethyl-2-methylpyrimidine diphosphate + 2-(2-Carboxy-4-methylthiazol-5-yl)ethyl phosphate => Thiamin monophosphate. 4-Amino-5-hydroxymethyl-2-methylpyrimidine diphosphate + 2-(2-Carboxy-4-methylthiazol-5-yl)ethyl phosphate <=> Thiamin monophosphate + Diphosphate + CO2 (R10712, EC 2.5.1.3). Catalysed by thiamine-phosphate pyrophosphorylase: thiE (Hrubri_0414).
9. Thiamin monophosphate => Thiamin diphosphate. ATP + Thiamin monophosphate <=> ADP + Thiamin diphosphate (R00617, EC 2.7.4.16). Catalysed by thiamine-monophosphate kinase: thiL (Hrubri_3383).

## Thiamine salvage pathway, HMP/HET => TMP (module M00899, partly present)
1. 5-(2-Hydroxyethyl)-4-methylthiazole => 4-Methyl-5-(2-phosphooxyethyl)thiazole. Reaction R04448. No gene is listed for this step.
2. New starting compound: 4-Amino-5-hydroxymethyl-2-methylpyrimidine => 4-Amino-2-methyl-5-(phosphooxymethyl)pyrimidine. ATP + 4-Amino-5-hydroxymethyl-2-methylpyrimidine <=> ADP + 4-Amino-2-methyl-5-(phosphooxymethyl)pyrimidine (R03471, EC 2.7.1.49). Catalysed by hydroxymethylpyrimidine/phosphomethylpyrimidine kinase: thiD.
3. 4-Amino-2-methyl-5-(phosphooxymethyl)pyrimidine => 4-Amino-5-hydroxymethyl-2-methylpyrimidine diphosphate. Reaction R04509 (thiD), as in step 7 of module M00127.
4. 4-Amino-5-hydroxymethyl-2-methylpyrimidine diphosphate + 4-Methyl-5-(2-phosphooxyethyl)thiazole => Thiamin monophosphate. 4-Amino-5-hydroxymethyl-2-methylpyrimidine diphosphate + 4-Methyl-5-(2-phosphooxyethyl)thiazole <=> Diphosphate + Thiamin monophosphate (R03223, EC 2.5.1.3). Catalysed by thiamine-phosphate pyrophosphorylase: thiE.

## Further reactions
Thiamin monophosphate => Thiamine. Thiamin monophosphate + H2O <=> Thiamine + Orthophosphate (R02135, EC 3.1.3.100). Catalysed by ribosome biogenesis GTPase / thiamine phosphate phosphatase: Hrubri_1255.
Thiamin diphosphate => Thiamin monophosphate. Thiamin diphosphate + H2O <=> Thiamin monophosphate + Orthophosphate (R00615, EC 3.6.1.-). Catalysed by ribosome biogenesis GTPase / thiamine phosphate phosphatase: Hrubri_1255.
Thiamin diphosphate => Thiamin triphosphate. Thiamin diphosphate + ADP <=> Thiamin triphosphate + AMP (R11319, EC 2.7.4.3). Catalysed by adenylate kinase: adk (Hrubri_0979).
D-Glyceraldehyde 3-phosphate + Pyruvate => 1-Deoxy-D-xylulose 5-phosphate. Pyruvate + D-Glyceraldehyde 3-phosphate <=> 1-Deoxy-D-xylulose 5-phosphate + CO2 (R05636, EC 2.2.1.7). Catalysed by 1-deoxy-D-xylulose-5-phosphate synthase: dxs (Hrubri_3794).
[Enzyme]-cysteine + L-Cysteine => [Enzyme]-S-sulfanylcysteine. [Enzyme]-cysteine + L-Cysteine <=> [Enzyme]-S-sulfanylcysteine + L-Alanine (R07460, EC 2.8.1.7). Catalysed by cysteine desulfurase: iscS (Hrubri_1466), nifS (Hrubri_2353), nifS2 (Hrubri_2387), iscS1 (Hrubri_3164).

## Compounds on the reference map, across all species
NAD+; Pyridoxal phosphate; Pyruvate; Glycine; Thiamin diphosphate; L-Tyrosine; L-Cysteine; D-Glyceraldehyde 3-phosphate; Thiamine; Thiamin monophosphate; 4-Amino-5-hydroxymethyl-2-methylpyrimidine; Thiamine acetic acid; Thiamin triphosphate; Aminoimidazole ribotide; 5-(2-Hydroxyethyl)-4-methylthiazole; 4-Methyl-5-(2-phosphooxyethyl)thiazole; 4-Amino-2-methyl-5-(phosphooxymethyl)pyrimidine; 4-Amino-5-hydroxymethyl-2-methylpyrimidine diphosphate; Thiamine aldehyde; 1-Deoxy-D-xylulose 5-phosphate; Iminoglycine; Sulfur-carrier protein; [Enzyme]-cysteine; [Enzyme]-S-sulfanylcysteine; Adenylyl-[sulfur-carrier protein]; Thiocarboxy-[sulfur-carrier protein]; N-Formyl-4-amino-5-aminomethyl-2-methylpyrimidine; 2-[(2R,5Z)-2-Carboxy-4-methylthiazol-5(2H)-ylidene]ethyl phosphate; 2-(2-Carboxy-4-methylthiazol-5-yl)ethyl phosphate; 4-Amino-5-aminomethyl-2-methylpyrimidine; ADP-5-ethyl-4-methylthiazole-2-carboxylate

## Related pathways
Glycolysis / Gluconeogenesis; Purine metabolism; Glycine, serine and threonine metabolism; Cysteine and methionine metabolism; Phenylalanine, tyrosine and tryptophan biosynthesis; Vitamin B6 metabolism
